EMBL GEMs Desulfovibrio bastinii DSM 16055: TCA cycle
Organism: Desulfovibrio bastinii DSM 16055
3 reactions and 6 genes.
The model file names no subsystems; reactions are grouped by the subsystem or pathway that their identifiers have in BiGG, VMH, KEGG or MetaCyc, so a group may be only a fragment of its pathway.

- Fumarate + Menaquinol 6 -> Succinate + Menaquinone 6 in the cytosol. FRD5 (EC 1.3.99.1), encoded by WP_027179921.1 and WP_027180297.1 and WP_027180299.1.
- ATP + Bicarbonate + Pyruvate -> ADP + H+ + Oxaloacetate + Phosphate in the cytosol. Pyruvate carboxylase (EC 6.4.1.1), encoded by WP_034632947.1.
- NAD+ + Dihydrolipoamide -> H+ + NADH + Lipoamide in the cytosol. Pyruvate dehydrogenase (dihydrolipoamide dehydrogenase) reversible (EC 1.8.1.4), encoded by WP_034632294.1 or WP_051294743.1.